L-arabinose degradation via L-ribulose in Flavobacterium bizetiae

Class: Carbohydrate degradation. Proteins placed by automatic annotation (unreviewed entries).

Sub-pathway: D-xylulose 5-phosphate from L-arabinose (bacterial route)
Step 1 of 3: L-arabinose isomerase (EC 5.3.1.4). Genes: araA (FLA105534_00112, A0A6J4G8I7)
  beta-L-arabinopyranose = L-ribulose [RHEA:14821]
Step 2 of 3: ribulokinase (EC 2.7.1.16). Genes: araB (FLA105534_00114, A0A6J4G7M1)
  L-ribulose + ATP = L-ribulose 5-phosphate + ADP + H(+) [RHEA:22072]
